Protein biosynthesis > organelle machinery > plastidial ribosome > large ribosomal subunit proteome > component psRPL28
Eucalyptus grandis, MapMan bin assignment (PLAZA 5.0)

Identifier: 17.7.2.1.24
Parent bin: Protein biosynthesis > organelle machinery > plastidial ribosome > large ribosomal subunit proteome

Genes assigned to this bin (1):
- LOC104414452 (50S ribosomal protein L28, chloroplastic)
